Glutathione biosynthesis in Microstroma glucosiphilum

Class: Sulfur metabolism. Proteins placed by automatic annotation (unreviewed entries).

Sub-pathway: glutathione from L-cysteine and L-glutamate
Step 1 of 2: glutamate--cysteine ligase (EC 6.3.2.2). Genes: BCV69DRAFT_285286 (A0A316U0D6)
  L-cysteine + L-glutamate + ATP = gamma-L-glutamyl-L-cysteine + ADP + phosphate + H(+) [RHEA:13285]
Step 2 of 2: glutathione synthase (EC 6.3.2.3). Genes: BCV69DRAFT_285372 (A0A316U0L3)
  gamma-L-glutamyl-L-cysteine + glycine + ATP = glutathione + ADP + phosphate + H(+) [RHEA:13557]
